Organism: Paragonimus westermani. Proteins placed by automatic annotation (unreviewed entries).

Member: glycogen(starch) synthase (EC 2.4.1.11). Genes: DEA37_0015148 (A0A5J4ND37)
  [(1->4)-alpha-D-glucosyl](n) + UDP-alpha-D-glucose = [(1->4)-alpha-D-glucosyl](n+1) + UDP + H(+) [RHEA:18549]
Member: UTP--glucose-1-phosphate uridylyltransferase (EC 2.7.7.9). Genes: DEA37_0002833 (A0A5J4NB70), DEA37_0010284 (A0A5J4NHT2), DEA37_0014161 (A0A5J4P2T4)
  alpha-D-glucose 1-phosphate + UTP + H(+) = UDP-alpha-D-glucose + diphosphate [RHEA:19889]

Pathway: glycogen biosynthesis (glycan biosynthesis) in Paragonimus westermani.
